Ubiquinone biosynthesis in Paracoccidioides brasiliensis

Class: Cofactor biosynthesis. Proteins placed by automatic annotation (unreviewed entries).

Member: 2-methoxy-6-polyprenyl-1,4-benzoquinol methylase (EC 2.1.1.201). Genes: COQ5 (PADG_08642, C1GN09)
  a 2-methoxy-6-(all-trans-polyprenyl)benzene-1,4-diol + S-adenosyl-L-methionine = a 5-methoxy-2-methyl-3-(all-trans-polyprenyl)benzene-1,4-diol + S-adenosyl-L-homocysteine + H(+) [RHEA:28286]
Member: 3-demethylubiquinol 3-O-methyltransferase (EC 2.1.1.64); polyprenyldihydroxybenzoate methyltransferase (EC 2.1.1.114). Genes: COQ3 (PADG_01600, C1G3T4)
  a 3-demethylubiquinol + S-adenosyl-L-methionine = a ubiquinol + S-adenosyl-L-homocysteine + H(+) [RHEA:44380]
  a 3-demethylubiquinone + S-adenosyl-L-methionine = a ubiquinone + S-adenosyl-L-homocysteine [RHEA:81215]
  a 3,4-dihydroxy-5-(all-trans-polyprenyl)benzoate + S-adenosyl-L-methionine = a 4-hydroxy-3-methoxy-5-(all-trans-polyprenyl)benzoate + S-adenosyl-L-homocysteine + H(+) [RHEA:44452]
Member: 4-hydroxybenzoate polyprenyltransferase (EC 2.5.1.39). Genes: PADG_05182 (C1GD46)
  an all-trans-polyprenyl diphosphate + 4-hydroxybenzoate = a 4-hydroxy-3-(all-trans-polyprenyl)benzoate + diphosphate [RHEA:44504]
Member: 3-demethoxyubiquinol 3-hydroxylase (EC 1.14.99.60). Genes: COQ7 (PADG_06476, C1GGN9)
  a 5-methoxy-2-methyl-3-(all-trans-polyprenyl)benzene-1,4-diol + AH2 + O2 = a 3-demethylubiquinol + A + H2O [RHEA:50908]
Member: 4-hydroxy-3-polyprenylbenzoate 5-hydroxylase (EC 1.14.15.45); 2-methoxy-6-polyprenylphenol 4-hydroxylase (EC 1.14.15.46). Genes: COQ6 (PADG_01557, C1G3P1)
  a 4-hydroxy-3-(all-trans-polyprenyl)benzoate + 2 reduced [2Fe-2S]-[ferredoxin] + O2 + 2 H(+) = a 3,4-dihydroxy-5-(all-trans-polyprenyl)benzoate + 2 oxidized [2Fe-2S]-[ferredoxin] + H2O [RHEA:81195]
  a 2-methoxy-6-(all-trans-polyprenyl)phenol + 2 reduced [2Fe-2S]-[ferredoxin] + O2 + 2 H(+) = a 2-methoxy-6-(all-trans-polyprenyl)benzene-1,4-diol + 2 oxidized [2Fe-2S]-[ferredoxin] + H2O [RHEA:81183]
Other members. Genes: PADG_04931 (C1GBD0)
